Nucleotide Salvage Pathway in cyanobacterium endosymbiont of Epithemia turgida isolate EtSB Lake Yunoko
Subsystem of EMBL GEMs cyanobacterium endosymbiont of Epithemia turgida isolate EtSB Lake Yunoko, a genome-scale metabolic model of cyanobacterium endosymbiont of Epithemia turgida isolate EtSB Lake Yunoko. It holds 40 reactions and 21 genes.
The model file names no subsystems; reactions are grouped by the subsystem or pathway that their identifiers have in BiGG, VMH, KEGG or MetaCyc, so a group may be only a fragment of its pathway.

1. Adenylate kinase (ADK1), EC 2.7.4.3
   AMP + ATP ⇌ 2 ADP  (cytosol)
   Genes: WP_044106042.1

2. ATP amine hydrolysis (spontaneous) (ATPHs), EC 3.5.4.18
   ATP + H+ + H2O → ITP + Ammonium  (cytosol)
   Genes: none (spontaneous)

3. Nucleoside-triphosphatase (ITP) (NTP10), EC 3.6.1.5
   H2O + ITP → H+ + IDP + Phosphate  (cytosol)
   Genes: WP_084220242.1

4. Nucleoside triphosphate pyrophosphorylase (itp) (NTPP9), EC 3.6.1.8
   H2O + ITP → H+ + IMP + Diphosphate  (cytosol)
   Genes: WP_044107275.1

5. Cytosine deaminase (CSND), EC 3.5.4.1
   Cytosine + H+ + H2O → Ammonium + Uracil  (cytosol)
   Genes: WP_044107670.1

6. Uracil phosphoribosyltransferase (UPPRT), EC 2.4.2.9
   5-Phospho-alpha-D-ribose 1-diphosphate + Uracil → Diphosphate + UMP  (cytosol)
   Genes: WP_044107185.1 or WP_044107660.1

7. UMP kinase (UMPK), EC 2.7.4.4
   ATP + UMP ⇌ ADP + UDP  (cytosol)
   Genes: WP_044106058.1 or WP_044107051.1

8. Cytidylate kinase (CMP) (CYTK1), EC 2.7.4.25
   ATP + CMP ⇌ ADP + CDP  (cytosol)
   Genes: WP_044106058.1 or WP_044107051.1

9. Nucleoside-diphosphate kinase (ATP:CDP) (NDPK3), EC 2.7.4.6
   ATP + CDP ⇌ ADP + CTP  (cytosol)
   Genes: WP_044107151.1

10. Nucleoside-triphosphatase (CTP) (NTP5), EC 3.6.1.5
   CTP + H2O → CDP + H+ + Phosphate  (cytosol)
   Genes: WP_084220242.1

11. Pyruvate kinase(4) (PYK4), EC 2.7.1.40
   CDP + H+ + Phosphoenolpyruvate → CTP + Pyruvate  (cytosol)
   Genes: WP_044107325.1

12. Ribonucleoside-diphosphate reductase (CDP) (RNDR3), EC 1.17.4.1
   CDP + Reduced thioredoxin → DCDP + H2O + Oxidized thioredoxin  (cytosol)
   Genes: WP_044106636.1 or (WP_044106409.1 and WP_044106411.1)

13. Cytidylate kinase (dCMP) (CYTK2), EC 2.7.4.25
   ATP + DCMP ⇌ ADP + DCDP  (cytosol)
   Genes: WP_044106058.1

14. Nucleoside-diphosphate kinase (ATP:dCDP) (NDPK7), EC 2.7.4.6
   ATP + DCDP ⇌ ADP + DCTP  (cytosol)
   Genes: WP_044107151.1

15. Deoxyadenylate kinase (DADK), EC 2.7.4.3
   ATP + DAMP ⇌ ADP + DADP  (cytosol)
   Genes: WP_044106042.1 or WP_044107207.1

16. Nucleoside-diphosphate kinase (ATP:dADP) (NDPK8), EC 2.7.4.6
   ATP + DADP ⇌ ADP + DATP  (cytosol)
   Genes: WP_044107151.1

17. Guanylate kinase (GMP:ATP) (GK1), EC 2.7.4.8
   ATP + GMP ⇌ ADP + GDP  (cytosol)
   Genes: WP_044105797.1

18. GTP amine hydrolysis (spontaneous) (GTPHs)
   GTP + H+ + H2O → Ammonium + XTP  (cytosol)
   Genes: none (spontaneous)

19. Nucleoside triphosphate pyrophosphorylase (xtp) (NTPP11), EC 3.6.1.66
   H2O + XTP → H+ + Diphosphate + Xanthosine 5'-phosphate  (cytosol)
   Genes: WP_044107275.1

20. Nucleoside-diphosphate kinase (ATP:GDP) (NDPK1), EC 2.7.4.6
   ATP + GDP ⇌ ADP + GTP  (cytosol)
   Genes: WP_044107151.1

21. Nucleoside-diphosphate kinase (ATP:UDP) (NDPK2), EC 2.7.4.6
   ATP + UDP ⇌ ADP + UTP  (cytosol)
   Genes: WP_044107151.1

22. Nicotinate-nucleotide adenylyltransferase (NNATr), EC 2.7.7.18
   ATP + H+ + Nicotinate D-ribonucleotide ⇌ Deamino-NAD+ + Diphosphate  (cytosol)
   Genes: WP_044107673.1

23. 5'-nucleotidase (CMP) (NTD4), EC 3.1.3.91
   CMP + H2O → Cytidine + Phosphate  (cytosol)
   Genes: WP_044106730.1

24. 5'-nucleotidase (AMP) (NTD7), EC 3.1.3.5
   AMP + H2O → Adenosine + Phosphate  (cytosol)
   Genes: WP_044106730.1

25. Purine-nucleoside phosphorylase (Adenosine) (PUNP1), EC 2.4.2.1
   Adenosine + Phosphate ⇌ Adenine + Alpha-D-Ribose 1-phosphate  (cytosol)

26. Adenine phosphoribosyltransferase (ADPT), EC 2.4.2.8
   Adenine + 5-Phospho-alpha-D-ribose 1-diphosphate → AMP + Diphosphate  (cytosol)
   Genes: WP_044105852.1

27. Nucleoside-triphosphatase (GTP) (NTP3), EC 3.6.5.6
   GTP + H2O → GDP + H+ + Phosphate  (cytosol)
   Genes: WP_084220242.1

28. Pyruvate kinase(2) (PYK2), EC 2.7.1.40
   H+ + Phosphoenolpyruvate + UDP → Pyruvate + UTP  (cytosol)
   Genes: WP_044107325.1

29. Pyruvate kinase(3) (PYK3), EC 2.7.1.40
   GDP + H+ + Phosphoenolpyruvate → GTP + Pyruvate  (cytosol)
   Genes: WP_044107325.1

30. Ribonucleoside-diphosphate reductase (ADP) (RNDR1), EC 1.17.4.1
   ADP + Reduced thioredoxin → DADP + H2O + Oxidized thioredoxin  (cytosol)
   Genes: WP_044106636.1 or (WP_044106409.1 and WP_044106411.1)

31. Ribonucleoside-diphosphate reductase (GDP) (RNDR2), EC 1.17.4.1
   GDP + Reduced thioredoxin → DGDP + H2O + Oxidized thioredoxin  (cytosol)
   Genes: WP_044106636.1 or (WP_044106409.1 and WP_044106411.1)

32. Nucleoside-diphosphate kinase (ATP:dGDP) (NDPK5), EC 2.7.4.6
   ATP + DGDP ⇌ ADP + DGTP  (cytosol)
   Genes: WP_044107151.1

33. Ribonucleoside-diphosphate reductase (UDP) (RNDR4), EC 1.17.4.1
   Reduced thioredoxin + UDP → DUDP + H2O + Oxidized thioredoxin  (cytosol)
   Genes: WP_044106636.1 or (WP_044106409.1 and WP_044106411.1)

34. Nucleoside-diphosphate kinase (ATP:dUDP) (NDPK6), EC 2.7.4.6
   ATP + DUDP ⇌ ADP + DUTP  (cytosol)
   Genes: WP_044107151.1

35. DUTP diphosphatase (DUTPDP), EC 3.6.1.23
   DUTP + H2O → DUMP + H+ + Diphosphate  (cytosol)
   Genes: WP_084220225.1

36. Thymidylate synthase (TMDS), EC 2.1.1.45
   DUMP + 5,10-Methylenetetrahydrofolate → 7,8-Dihydrofolate + DTMP  (cytosol)
   Genes: WP_044107458.1

37. DTMP kinase (DTMPK), EC 2.7.4.9
   ATP + DTMP ⇌ ADP + DTDP  (cytosol)
   Genes: WP_044107457.1

38. Nucleoside-diphosphate kinase (ATP:dTDP) (NDPK4), EC 2.7.4.6
   ATP + DTDP ⇌ ADP + DTTP  (cytosol)
   Genes: WP_044107151.1

39. Uridylate kinase (dUMP) (URIDK2r), EC 2.7.4.9
   ATP + DUMP ⇌ ADP + DUDP  (cytosol)
   Genes: WP_044107457.1

40. Thymidine kinase (ATP:thymidine) (TMDK1), EC 2.7.1.21
   ATP + Thymidine → ADP + DTMP + H+  (cytosol)
   Genes: WP_044107457.1